Organism: Oikopleura dioica. Proteins placed by automatic annotation (unreviewed entries).

Other members. Genes: GSOID_T00015240001 (E4X0K3), GSOID_T00017135001 (E4X2I1)

Pathway: protein neddylation (protein modification) in Oikopleura dioica.
